L-kynurenine degradation in Pseudoxanthomonas suwonensis 11-1

Class: Amino-acid degradation. Proteins placed by automatic annotation (unreviewed entries).

Sub-pathway: L-alanine and anthranilate from L-kynurenine
Step 1 of 1: kynureninase (EC 3.7.1.3). Genes: kynU (Psesu_1686, E6WTM9)
  3-hydroxy-L-kynurenine + H2O = 3-hydroxyanthranilate + L-alanine + H(+) [RHEA:25143]
  L-kynurenine + H2O = anthranilate + L-alanine + H(+) [RHEA:16813]
